Chlorella Ohadii GEM (fayazsoleymani/c_ohadii_GEM): Rubisco shunt
Organism: Chlorella ohadii
8 reactions and 10 genes.
The model file names no subsystems; reactions are grouped by the subsystem or pathway that their identifiers have in BiGG, VMH, KEGG or MetaCyc, so a group may be only a fragment of its pathway.

1. sedoheptulose-7-phosphate:D-glyceraldehyde-3-phosphate glycoaldehyde transferase;transketolase, EC 2.2.1.1
   D-SEDOHEPTULOSE-7-P + D-glyceraldehyde 3-phosphate => RIBOSE-5P + D-xylulose 5-phosphate  (chloroplast)
   Genes: KAI7835555.1
   KEGG R01641

2. ribulose-phosphate 3-epimerase;ribulose phosphate 3-epimerase;pentose-5-phosphate 3-epimerase, EC 5.1.3.1
   D-xylulose 5-phosphate => D-ribulose 5-phosphate  (chloroplast)
   Genes: KAI7843112.1 and KAI7845266.1
   KEGG R01529

3. phosphoribulokinase, EC 2.7.1.19
   D-ribulose 5-phosphate [chloroplast] + ATP [chloroplast] + 0.000215176 prot_KAI7843054.1 [0] => D-ribulose-1,5-bisphosphate [chloroplast] + H+ [chloroplast] + ADP [chloroplast]
   Genes: KAI7837150.1
   KEGG R01523

4. ribulose bisphosphate carboxylase, EC 4.1.1.39
   D-ribulose-1,5-bisphosphate [chloroplast] + H2O [chloroplast] + CO2 [chloroplast] + 1.27241e-05 prot_KAI7835873.1 [0] => 2 H+ [chloroplast] + 2 3-phospho-D-glycerate [chloroplast]
   Genes: KAI7837191.1
   KEGG R00024

5. ribose-5-phosphate isomerase A;ribose 5-phosphate isomerase, EC 5.3.1.6
   D-ribulose 5-phosphate => RIBOSE-5P  (chloroplast)
   Genes: KAI7841747.1
   KEGG R01056

6. phosphoglycerate enolase;phosphopyruvate hydratase, EC 4.2.1.11
   phosphoenolpyruvate + H2O => 2-phospho-D-glycerate  (cytoplasm)
   Genes: KAI7836164.1
   KEGG R00658

7. 2,3-bisphosphoglycerate-independent phosphoglycerate mutase;2,3-bisphosphoglycerate-dependent phosphoglycerate mutase;cofactor-independent phosphoglycerate mutase, EC 5.4.2.12
   2-phospho-D-glycerate [cytoplasm] => pmet_3PGAREARR-RXN [0]
   Genes: KAI7842857.1 or KAI7837955.1 or KAI7845742.1
   KEGG R01518

8. D-fructose 6-phosphate:D-glyceraldehyde-3-phosphate glycolaldehydetransferase;transketolase, EC 2.2.1.1
   D-glyceraldehyde 3-phosphate + beta-D-fructofuranose 6-phosphate => D-xylulose 5-phosphate + D-erythrose 4-phosphate  (chloroplast)
   Genes: KAI7835555.1
   KEGG R01830